EMBL GEMs Endozoicomonas numazuensis DSM 25634: Cysteine Metabolism
Organism: Endozoicomonas numazuensis DSM 25634
12 reactions and 24 genes.
The model file names no subsystems; reactions are grouped by the subsystem or pathway that their identifiers have in BiGG, VMH, KEGG or MetaCyc, so a group may be only a fragment of its pathway.

1. Alanyl aminopeptidase (cys-gly) (AMPTASECG), EC 3.4.13.18
   Cys-Gly + H2O -> L-Cysteine + Glycine  (cytosol)
   Genes: WP_034832052.1 or WP_034837010.1 or WP_034838641.1 or WP_034842765.1 or WP_034842980.1 or WP_034843029.1

2. Cysteine Desulfhydrase (CYSDS), EC 4.4.1.8
   L-Cysteine + H2O -> Hydrogen sulfide + Ammonium + Pyruvate  (cytosol)
   Genes: WP_051786508.1

3. Cysteine synthase (CYSS), EC 2.5.1.65
   O-Acetyl-L-serine + Hydrogen sulfide -> Acetate + L-Cysteine + H+  (cytosol)
   Genes: WP_034834602.1 or WP_034834955.1

4. Cysteine desulfurase (CYSDSF)
   L-Cysteine -> L-Alanine + Sulfur  (cytosol)
   Genes: WP_034842980.1

5. Sulfate adenyltransferase (SADT2), EC 2.7.7.4
   ATP + GTP + H2O + Sulfate -> Adenosine 5'-phosphosulfate + GDP + Phosphate + Diphosphate  (cytosol)
   Genes: WP_034841723.1 or (WP_034832623.1 and WP_051785758.1)

6. Adenylyl-sulfate kinase (ADSK), EC 2.7.1.25
   Adenosine 5'-phosphosulfate + ATP -> ADP + H+ + 3'-Phosphoadenylyl sulfate  (cytosol)
   Genes: WP_034835906.1

7. Phosphoadenylyl-sulfate reductase (thioredoxin) (PAPSR), EC 1.8.4.8
   3'-Phosphoadenylyl sulfate + Reduced thioredoxin -> 2 H+ + Adenosine 3',5'-bisphosphate + Sulfite + Oxidized thioredoxin  (cytosol)
   Genes: WP_034834555.1 or WP_034836782.1 or WP_034843434.1 or WP_081869742.1

8. 3',5'-bisphosphate nucleotidase (BPNT), EC 3.1.3.7
   H2O + Adenosine 3',5'-bisphosphate -> AMP + Phosphate  (cytosol)
   Genes: WP_034838970.1

9. Phosphoadenylyl-sulfate reductase (glutaredoxin) (PAPSR2), EC 1.8.4.8
   Glutaredoxin (reduced) + 3'-Phosphoadenylyl sulfate -> Glutaredoxin (oxidized) + 2 H+ + Adenosine 3',5'-bisphosphate + Sulfite  (cytosol)
   Genes: WP_034832512.1 or WP_034833186.1 or WP_034841042.1

10. Serine O-acetyltransferase (SERAT), EC 2.3.1.30
   Acetyl-CoA + L-Serine <-> O-Acetyl-L-serine + Coenzyme A  (cytosol)
   Genes: WP_034833428.1 or WP_034842985.1

11. O-acetyl-L-serine sulfhydrylase (SLCYSS), EC 2.5.1.47
   O-Acetyl-L-serine + Thiosulfate -> Acetate + S-Sulfo-L-cysteine  (cytosol)
   Genes: WP_034834955.1 or WP_051786402.1

12. S-sulfo-L-cysteine sulfite lyase (SCYSSL)
   2 Reduced glutathione + S-Sulfo-L-cysteine -> L-Cysteine + Oxidized glutathione + H+ + Sulfite  (cytosol)

Genes: WP_034835906.1, WP_034832052.1, WP_034837010.1, WP_034838641.1, WP_034842765.1, WP_034842980.1, WP_034843029.1, WP_034838970.1, WP_051786508.1, WP_034834602.1, WP_034834955.1, WP_034834555.1, WP_034836782.1, WP_034843434.1, WP_081869742.1, WP_034832512.1, WP_034833186.1, WP_034841042.1, WP_034841723.1, WP_034832623.1, WP_051785758.1, WP_034833428.1, WP_034842985.1, WP_051786402.1